Organism: Campylobacter hominis ATCC BAA-381. Proteins placed by automatic annotation (unreviewed entries).

Member: ribonucleoside-diphosphate reductase (EC 1.17.4.1). Genes: CHAB381_0195 (A7HZW2), CHAB381_1730 (A7I401)
  a 2'-deoxyribonucleoside 5'-diphosphate + [thioredoxin]-disulfide + H2O = a ribonucleoside 5'-diphosphate + [thioredoxin]-dithiol [RHEA:23252]

Pathway: DNA replication (genetic information processing) in Campylobacter hominis ATCC BAA-381.
